One subsystem of Path2Models BMID000000140971, a genome-scale metabolic model of Neurospora crassa (strain ATCC 24698 / 74-OR23-1A / CBS 708.71 / DSM 1257 / FGSC 987): 3 reactions and 2 genes.
The model assigns no subsystems; reactions are grouped by the KEGG pathway of their KEGG reaction, so a group may be only a fragment of its pathway. Arrows are two-way because the pipeline did not curate directions.

reaction | equation | compartment | EC | gene rule | PMID
L-Valine:2-oxoglutarate aminotransferase | 3-methyl-2-oxobutanoate + L-glutamate <=> L-valine zwitterion + 2-oxoglutarate | intracellular | 2.6.1.42, 2.6.1.6 | NCU00792 or ilv-6 | -
L-Isoleucine:2-oxoglutarate aminotransferase | 2-oxoglutarate + L-isoleucine zwitterion <=> (S)-3-methyl-2-oxovalerate + L-glutamate | intracellular | 2.6.1.42, 2.6.1.67 | NCU00792 or ilv-6 | -
L-Leucine:2-oxoglutarate aminotransferase | 4-methyl-2-oxopentanoate + L-glutamate <=> L-leucine zwitterion + 2-oxoglutarate | intracellular | 2.6.1.42, 2.6.1.6, 2.6.1.67 | NCU00792 or ilv-6 | -

Genes: NCU00792, ilv-6

Subsystem: Glucosinolate biosynthesis